L-alanine degradation via dehydrogenase pathway in Micromonospora globispora

Class: Amino-acid degradation. Proteins placed by automatic annotation (unreviewed entries).

Sub-pathway: NH(3) and pyruvate from L-alanine
Step 1 of 1: alanine dehydrogenase (EC 1.4.1.1). Genes: ald (DLJ46_30555, A0A317JT81)
  L-alanine + NAD(+) + H2O = pyruvate + NH4(+) + NADH + H(+) [RHEA:18405]
